Phospholipid metabolism in Fusobacterium ulcerans 12-1B

Class: Lipid metabolism. Proteins placed by automatic annotation (unreviewed entries).

Member: acyl phosphate:glycerol-3-phosphate acyltransferase (EC 2.3.1.275). Genes: plsY (HMPREF0402_03023, H1PX80)
  an acyl phosphate + sn-glycerol 3-phosphate = a 1-acyl-sn-glycero-3-phosphate + phosphate [RHEA:34075]
Member: phosphate acyltransferase (EC 2.3.1.274). Genes: plsX (HMPREF0402_02438, H1PVJ5)
  a fatty acyl-[ACP] + phosphate = an acyl phosphate + holo-[ACP] [RHEA:42292]
